Biosynthesis of enediyne antibiotics - Mycolicibacterium anyangense
KEGG pathway many01059
Organism: Mycolicibacterium anyangense (Prokaryotes > Bacteria > Actinomycetota > Mycolicibacterium)
Genes are placed on KEGG's reference pathway by orthology. The organism may not use every step.
Class: Metabolism > Metabolism of terpenoids and polyketides

Genes
* MANY_41350: epoxide hydrolase [K21159]
* MANY_52200: epoxide hydrolase [K21159]
